Pathway: Peroxisome - Glutamicibacter creatinolyticus
KEGG pathway gcr04146
Organism: Glutamicibacter creatinolyticus (Prokaryotes > Bacteria > Actinomycetota > Glutamicibacter)
The steps and any description are KEGG's general ones. This genome's genes are matched to them by orthology.
Class: Cellular Processes > Transport and catabolism

## Genes
* GcLGCM259_1388: Acyl-CoA dehydrogenase [K00232; EC 1.3.3.6]
* GcLGCM259_0624: Long-chain-fatty-acid--CoA ligase FadD15 [K01897; EC 6.2.1.3]
* GcLGCM259_0981: Long-chain-fatty-acid--CoA ligase FadD15 [K01897; EC 6.2.1.3]
* fadD (GcLGCM259_2488): Long-chain-fatty-acid--CoA ligase [K01897; EC 6.2.1.3]
* lcfB_1 (GcLGCM259_2548): Long-chain-fatty-acid--CoA ligase [K01897; EC 6.2.1.3]
* GcLGCM259_1904: NAD(+) diphosphatase [K03426; EC 3.6.1.22]
* GcLGCM259_0749: Alanine--glyoxylate aminotransferase [K00830; EC 2.6.1.44, 2.6.1.45, 2.6.1.51]
* icd (GcLGCM259_0533): Isocitrate dehydrogenase NADP [K00031; EC 1.1.1.42]
* katA (GcLGCM259_0559): Catalase [K03781; EC 1.11.1.6]
* katE (GcLGCM259_2870): Catalase HPII [K03781; EC 1.11.1.6]
* sodA (GcLGCM259_1681): Superoxide dismutase [K04564; EC 1.15.1.1]
